Citrate cycle (TCA cycle) - Brevibacillus borstelensis
KEGG pathway bbor00020
Organism: Brevibacillus borstelensis (Prokaryotes > Bacteria > Bacilli > Brevibacillus)
Derived from the reference map by orthology, which does not show that the pathway is active here.
Only part of this genome's gene assignments is listed here.
Class: Metabolism > Carbohydrate metabolism

[Citrate cycle, first carbon oxidation, oxaloacetate => 2-oxoglutarate (module M00010, complete in this genome)]
1) Oxaloacetate + Acetyl-CoA <=> Citrate. Citrate + CoA <=> Acetyl-CoA + H2O + Oxaloacetate (R00351, EC 2.3.3.5). Catalysed by 2-methylcitrate synthase: citZ (RFB14_19325).
2) Citrate <=> Isocitrate. Citrate <=> cis-Aconitate + H2O (R01325, EC 4.2.1.3). Catalysed by aconitate hydratase A / 2-methylisocitrate dehydratase: acnA (RFB14_06980). Then: Isocitrate <=> cis-Aconitate + H2O (R01900, EC 4.2.1.3). Catalysed by aconitate hydratase A / 2-methylisocitrate dehydratase: acnA. Alternatively: Citrate <=> Isocitrate (R01324, EC 4.2.1.3). Catalysed by aconitate hydratase A / 2-methylisocitrate dehydratase: acnA.
3) Isocitrate => 2-Oxoglutarate. Isocitrate + NADP+ <=> Oxalosuccinate + NADPH + H+ (R01899, EC 1.1.1.42). Catalysed by isocitrate dehydrogenase: icd (RFB14_19320). Then: Oxalosuccinate <=> 2-Oxoglutarate + CO2 (R00268, EC 1.1.1.42). Catalysed by isocitrate dehydrogenase: icd. Alternatively: Isocitrate + NADP+ <=> 2-Oxoglutarate + CO2 + NADPH + H+ (R00267, EC 1.1.1.42). Catalysed by isocitrate dehydrogenase: icd.

[Citrate cycle, second carbon oxidation, 2-oxoglutarate => oxaloacetate (module M00011, complete in this genome)]
1) 2-Oxoglutarate + Enzyme N6-(lipoyl)lysine => [Dihydrolipoyllysine-residue succinyltransferase] S-succinyldihydrolipoyllysine. Reaction R00621 then R03316 or R01700.
2) [Dihydrolipoyllysine-residue succinyltransferase] S-succinyldihydrolipoyllysine <=> Succinyl-CoA + Enzyme N6-(dihydrolipoyl)lysine. Reaction R02570.
3) Enzyme N6-(dihydrolipoyl)lysine <=> Enzyme N6-(lipoyl)lysine. Enzyme N6-(dihydrolipoyl)lysine + NAD+ <=> Enzyme N6-(lipoyl)lysine + NADH + H+ (R07618, EC 1.8.1.4). Catalysed by dihydrolipoyl dehydrogenase: lpdA (RFB14_00700), lpdA (RFB14_11875), lpdA (RFB14_15205).
4) Succinyl-CoA <=> Succinate. ATP + Succinate + CoA <=> ADP + Orthophosphate + Succinyl-CoA (R00405, EC 6.2.1.5). Catalysed by succinyl-CoA synthetase alpha subunit: sucD (RFB14_11060); succinyl-CoA synthetase beta subunit: sucC (RFB14_11055).
5) Succinate <=> Fumarate. Quinone + Succinate <=> Hydroquinone + Fumarate (R02164, EC 1.3.5.1). Catalysed by succinate dehydrogenase flavoprotein subunit: sdhA (RFB14_18270); succinate dehydrogenase iron-sulfur subunit: sdhB (RFB14_18265); succinate dehydrogenase cytochrome b subunit: RFB14_18275.
6) Fumarate <=> (S)-Malate. (S)-Malate <=> Fumarate + H2O (R01082, EC 4.2.1.2). Catalysed by fumarate hydratase, class I: RFB14_16100.
7) (S)-Malate <=> Oxaloacetate. (S)-Malate + NAD+ <=> Oxaloacetate + NADH + H+ (R00342, EC 1.1.1.37). Catalysed by malate dehydrogenase: mdh (RFB14_01135), mdh (RFB14_19315).

[Further reactions]
  Pyruvate + Thiamin diphosphate => 2-(alpha-Hydroxyethyl)thiamine diphosphate. Pyruvate + Thiamin diphosphate <=> 2-(alpha-Hydroxyethyl)thiamine diphosphate + CO2 (R00014, EC 1.2.4.1). Catalysed by pyruvate dehydrogenase E1 component subunit alpha: pdhA (RFB14_11860).
  2-(alpha-Hydroxyethyl)thiamine diphosphate + Enzyme N6-(lipoyl)lysine <=> [Dihydrolipoyllysine-residue acetyltransferase] S-acetyldihydrolipoyllysine + Thiamin diphosphate (R03270, EC 1.2.4.1). Catalysed by pyruvate dehydrogenase E1 component subunit alpha: pdhA.
  [Dihydrolipoyllysine-residue acetyltransferase] S-acetyldihydrolipoyllysine <=> Acetyl-CoA + Enzyme N6-(dihydrolipoyl)lysine. Acetyl-CoA + Enzyme N6-(dihydrolipoyl)lysine <=> CoA + [Dihydrolipoyllysine-residue acetyltransferase] S-acetyldihydrolipoyllysine (R02569, EC 2.3.1.12). Catalysed by pyruvate dehydrogenase E2 component (dihydrolipoyllysine-residue acetyltransferase): RFB14_11870.
  Oxaloacetate => Phosphoenolpyruvate. ATP + Oxaloacetate <=> ADP + Phosphoenolpyruvate + CO2 (R00341, EC 4.1.1.49). Catalysed by phosphoenolpyruvate carboxykinase (ATP): pckA (RFB14_04680).
  Pyruvate => Oxaloacetate. ATP + Pyruvate + HCO3- <=> ADP + Orthophosphate + Oxaloacetate (R00344, EC 6.4.1.1). Catalysed by pyruvate carboxylase: pyc (RFB14_08000).

[Modules complete in this genome]
  Citrate cycle, first carbon oxidation, oxaloacetate => 2-oxoglutarate (M00010)
  Citrate cycle, second carbon oxidation, 2-oxoglutarate => oxaloacetate (M00011)
  Gluconeogenesis, oxaloacetate => fructose-6P (M00003)
